Reactions with no subsystem in Yersinia pestis CO92
Subsystem of EMBL GEMs Yersinia pestis CO92, a genome-scale metabolic model of Yersinia pestis CO92. It holds 16 reactions and 14 genes.

reaction | equation | compartment | EC | gene rule | PMID
ALCD3: Alcohol dehydrogenase (propanol) | NAD+ + 1-Propanol <=> H+ + NADH + Propanal | cytosol | 1.1.1.202 | YP_002345407.1 | -
CPPPGOAN2_1: Oxygen Independent coproporphyrinogen-III oxidase | 2 S-Adenosyl-L-methionine + Coproporphyrinogen III + 2 NADPH + 2 Ferredoxin (oxidized form 4:2) => 2 CO2 + 2 5'-Deoxyadenosine + 2 H+ + 2 L-Methionine + 2 NADP+ + Protoporphyrinogen IX + 2 Ferredoxin (reduced form 4:2) | cytosol | - | YP_002345368.1 | -
Growth: Biomass reaction | 0.000215957 10-Formyltetrahydrofolate + 0.497466 L-Alanine + 0.000215957 S-Adenosyl-L-methionine + 0.286451 L-Arginine + 0.233442 L-Asparagine + 0.233442 L-Aspartate + 52.4155 ATP + 0.00504062 Calcium + 0.00504062 Chloride + 0.000557809 CoA + 9.68419e-05 Co2+ + 0.129292 CTP + 0.000686609 Cu2+ + 0.0886878 L-Cysteine + 0.0253397 DATP + 0.0261638 DCTP + 0.0261638 DGTP + 0.0253397 DTTP + 0.000215957 FAD + 0.00650293 Fe2+ + 0.00756142 Fe3+ + 0.254849 L-Glutamine + 0.254849 L-Glutamate + 0.59329 Glycine + 0.208303 GTP + 47.0666 H2O + 0.0917461 L-Histidine + 0.281354 L-Isoleucine + 0.189029 Potassium + 0.436303 L-Leucine + 0.332324 L-Lysine + 0.148832 L-Methionine + 0.00840103 Magnesium + 0.000215957 5,10-Methylenetetrahydrofolate + 0.000669178 Mn2+ + 9.68419e-05 Menaquinol 8 + 0.00177318 NAD+ + 0.000432883 NADP+ + 0.179414 L-Phenylalanine + 0.214074 L-Proline + 0.000215957 Pyridoxal 5'-phosphate + 0.000215957 Riboflavin + 0.208977 L-Serine + 0.004201 Sulfate + 0.000215957 5,6,7,8-Tetrahydrofolate + 0.000215957 Thiamine diphosphate + 0.245675 L-Threonine + 0.0550478 L-Tryptophan + 0.133541 L-Tyrosine + 0.0968419 Undecaprenyl-diphospho-N-acetylmuramoyl-(N-acetylglucosamine)-L-ala-D-glu-meso-2,6-diaminopimeloyl-D-ala-D-ala + 0.139553 UTP + 0.409798 L-Valine + 0.000330231 Zinc => 52.2462 ADP + 52.2462 H+ + 52.242 Phosphate + 0.749462 Diphosphate | cytosol | - | - | -
FLDR: Flavodoxin reductase (NADPH) | H+ + NADPH + Flavodoxin (oxidized) - obsolete => NADP+ + Flavodoxin (reduced) - obsolete | cytosol | 1.19.1.1, 1.19.1. | (YP_002345182.1 and YP_002345941.1) or (YP_002345182.1 and YP_002347589.1) | -
GRXR: Glutaredoxin reductase | Glutaredoxin (oxidized) + 2 Reduced glutathione => Glutaredoxin (reduced) + Oxidized glutathione | cytosol | 1.8.4.2 | YP_002345160.1 or YP_002346352.1 or YP_002347349.1 or YP_002348791.1 | -
SCYSSL_1: SCYSSL | 2 Reduced glutathione + S-Sulfo-L-cysteine <=> L-Cysteine + Oxidized glutathione + H+ + Sulfite | cytosol | - | - | -
KARA1i: Acetohydroxy acid isomeroreductase | (S)-2-Acetolactate + H+ + NADPH => (R)-2,3-Dihydroxy-3-methylbutanoate + NADP+ | cytosol | 1.1.1.86 | YP_002348764.1 | -
KAT2: 3-ketoacyl-CoA thiolase | 3-Oxohexanoyl-CoA + CoA => Acetyl-CoA + Butanoyl-CoA | cytosol | 2.3.1.9 | YP_002347693.1 or YP_002348646.1 | -
HMGCOASi: Hydroxymethylglutaryl CoA synthase (ir) | Acetoacetyl-CoA + Acetyl-CoA + H2O => CoA + H+ + Hydroxymethylglutaryl CoA | cytosol | 2.3.3.10 | YP_002346475.1 | -
KAT3: 3-ketoacyl-CoA thiolase | 3-Oxooctanoyl-CoA + CoA => Acetyl-CoA + Hexanoyl-CoA (n-C6:0CoA) | cytosol | 2.3.1.9 | YP_002347693.1 or YP_002348646.1 | -
KAT4: 3-ketoacyl-CoA thiolase | 3-Oxodecanoyl-CoA + CoA => Acetyl-CoA + Octanoyl-CoA (n-C8:0CoA) | cytosol | 2.3.1.9 | YP_002347693.1 or YP_002348646.1 | -
KAT5: 3-ketoacyl-CoA thiolase | 3-Oxododecanoyl-CoA + CoA => Acetyl-CoA + Decanoyl-CoA (n-C10:0CoA) | cytosol | 2.3.1.9 | YP_002347693.1 or YP_002348646.1 | -
KAT6: 3-ketoacyl-CoA thiolase | 3-Oxotetradecanoyl-CoA + CoA => Acetyl-CoA + Dodecanoyl-CoA (n-C12:0CoA) | cytosol | 2.3.1.9 | YP_002347693.1 or YP_002348646.1 | -
KAT7: 3-ketoacyl-CoA thiolase | 3-Oxohexadecanoyl-CoA + CoA => Acetyl-CoA + Tetradecanoyl-CoA (n-C14:0CoA) | cytosol | 2.3.1.9 | YP_002347693.1 or YP_002348646.1 | -
PPTHpp: Phosphonate hydrogenase (periplasm) | H2O + Phosphonate => H2 + Phosphate | periplasm | - | - | -
SDPTAi: Succinyldiaminopimelate transaminase | L-Glutamate + N-Succinyl-2-L-amino-6-oxoheptanedioate => 2-Oxoglutarate + N-Succinyl-LL-2,6-diaminoheptanedioate | cytosol | 2.6.1.17 | YP_002346951.1 | -